Ubiquinone and other terpenoid-quinone biosynthesis - Xiphophorus hellerii (green swordtail)
KEGG pathway xhe00130
Organism: Xiphophorus hellerii (green swordtail) (Eukaryotes > Animals > Fishes > other Teleostei)
Projected from a reference pathway through KEGG orthologs, so not all of it need apply to this organism.
Class: Metabolism > Metabolism of cofactors and vitamins

Ubiquinone (UQ), also called coenzyme Q, and plastoquinone (PQ) are electron carriers in oxidative phosphorylation and photosynthesis, respectively. The quinoid nucleus of ubiquinone is derived from the shikimate pathway; 4-hydroxybenzoate is directly formed from chorismate in bacteria, while it can be formed from either chorismate or tyrosine in yeast. The following biosynthesis of terpenoid moiety involves reactions of prenylation, decarboxylation, and three hydroxylations alternating with three methylations. The order of these reactions are somewhat different between bacteria and yeast. Phylloquinone (vitamin K1), menaquinone (vitamin K2), and tocopherol (vitamin E) are fat-soluble vitamins. Phylloquinone is a compound present in all photosynthetic plants serving as a cofactor for photosystem I-mediated electron transport. Menaquinone is an obligatory component of the electron-transfer pathway in bacteria.

Ubiquinone biosynthesis, eukaryotes, 4-hydroxybenzoate + polyprenyl-PP => ubiquinone (module M00128, complete in this genome)
1. 4-Hydroxybenzoate + all-trans-Polyprenyl diphosphate => 4-Hydroxy-3-polyprenylbenzoate. all-trans-Polyprenyl diphosphate + 4-Hydroxybenzoate <=> 4-Hydroxy-3-polyprenylbenzoate + Diphosphate (R05000, EC 2.5.1.39). Catalysed by 4-hydroxybenzoate polyprenyltransferase: coq2 (116730224).
2. 4-Hydroxy-3-polyprenylbenzoate => 3,4-Dihydroxy-5-polyprenylbenzoate. 4-Hydroxy-3-polyprenylbenzoate + 2 Reduced [2Fe-2S] ferredoxin + Oxygen + 2 H+ <=> 3,4-Dihydroxy-5-polyprenylbenzoate + 2 Oxidized [2Fe-2S] ferredoxin + H2O (R08770, EC 1.14.15.45). Catalysed by 4-hydroxy-3-polyprenylbenzoate 5-hydroxylase / 2-methoxy-6-polyprenylphenol 4-hydroxylase: coq6 (116708840).
3. 3,4-Dihydroxy-5-polyprenylbenzoate => 3-Methoxy-4-hydroxy-5-polyprenylbenzoate. 3,4-Dihydroxy-5-polyprenylbenzoate + S-Adenosyl-L-methionine <=> 3-Methoxy-4-hydroxy-5-polyprenylbenzoate + S-Adenosyl-L-homocysteine (R08771, EC 2.1.1.114). Catalysed by polyprenyldihydroxybenzoate methyltransferase / 3-demethylubiquinol 3-O-methyltransferase: coq3 (116716784).
4. 3-Methoxy-4-hydroxy-5-polyprenylbenzoate => 2-Polyprenyl-6-methoxyphenol. 3-Methoxy-4-hydroxy-5-polyprenylbenzoate <=> 2-Polyprenyl-6-methoxyphenol + CO2 (R08772, EC 4.1.1.130). Catalysed by 4-hydroxy-3-methoxy-5-polyprenylbenzoate decarboxylase: coq4 (116725012).
5. 2-Polyprenyl-6-methoxyphenol => 2-Methoxy-6-all-trans-polyprenyl-1,4-benzoquinol. 2-Polyprenyl-6-methoxyphenol + 2 Reduced [2Fe-2S] ferredoxin + Oxygen + 2 H+ <=> 2-Methoxy-6-all-trans-polyprenyl-1,4-benzoquinol + 2 Oxidized [2Fe-2S] ferredoxin + H2O (R13426, EC 1.14.15.46). Catalysed by 4-hydroxy-3-polyprenylbenzoate 5-hydroxylase / 2-methoxy-6-polyprenylphenol 4-hydroxylase: coq6.
6. 2-Methoxy-6-all-trans-polyprenyl-1,4-benzoquinol => 5-Methoxy-2-methyl-3-(all-trans-polyprenyl)benzene-1,4-diol. S-Adenosyl-L-methionine + 2-Methoxy-6-all-trans-polyprenyl-1,4-benzoquinol <=> S-Adenosyl-L-homocysteine + 5-Methoxy-2-methyl-3-(all-trans-polyprenyl)benzene-1,4-diol (R09737, EC 2.1.1.201). Catalysed by 2-methoxy-6-polyprenyl-1,4-benzoquinol methylase: coq5 (116730338).
7. 5-Methoxy-2-methyl-3-(all-trans-polyprenyl)benzene-1,4-diol <=> 2-Polyprenyl-3-methyl-6-methoxy-1,4-benzoquinone. Reaction R13456. No gene is listed for this step.
8. 2-Polyprenyl-3-methyl-6-methoxy-1,4-benzoquinone => 2-Polyprenyl-3-methyl-5-hydroxy-6-methoxy-1,4-benzoquinone. 2-Polyprenyl-3-methyl-6-methoxy-1,4-benzoquinone + NADH + Oxygen <=> 2-Polyprenyl-3-methyl-5-hydroxy-6-methoxy-1,4-benzoquinone + NAD+ + H2O (R13408, EC 1.14.13.253). Catalysed by 3-demethoxyubiquinone 3-hydroxylase (NADH): coq7 (116720819).
9. 2-Polyprenyl-3-methyl-5-hydroxy-6-methoxy-1,4-benzoquinone <=> Ubiquinone. 2-Polyprenyl-3-methyl-5-hydroxy-6-methoxy-1,4-benzoquinone + S-Adenosyl-L-methionine <=> Ubiquinone + S-Adenosyl-L-homocysteine (R08781, EC 2.1.1.64). Catalysed by polyprenyldihydroxybenzoate methyltransferase / 3-demethylubiquinol 3-O-methyltransferase: coq3.

Further reactions
5-Methoxy-2-methyl-3-(all-trans-polyprenyl)benzene-1,4-diol => 3-Demethylubiquinol. 5-Methoxy-2-methyl-3-(all-trans-polyprenyl)benzene-1,4-diol + Reduced acceptor + Oxygen <=> 3-Demethylubiquinol + Acceptor + H2O (R12067, EC 1.14.99.60). Catalysed by 3-demethoxyubiquinol 3-hydroxylase: coq7.
Phylloquinol => Vitamin K1 epoxide. Gla protein + Vitamin K1 epoxide + H2O <=> Gla protein precursor + Phylloquinol + CO2 + Oxygen (R05144, EC 4.1.1.90). Catalysed by vitamin K-dependent gamma-carboxylase: ggcx (116724289).
Vitamin K1 epoxide => Phylloquinone. Phylloquinone + Oxidized dithiothreitol + H2O <=> Vitamin K1 epoxide + Dithiothreitol (R03511, EC 1.17.4.4). Catalysed by vitamin-K-epoxide reductase (warfarin-sensitive): vkorc1 (116727136), vkorc1l1 (116728597).
Phylloquinone => Phylloquinol. Phylloquinone + NADH + H+ <=> Phylloquinol + NAD+ (R03816, EC 1.6.5.2). Catalysed by NAD(P)H dehydrogenase (quinone): nqo1 (116719222), 116722835, 116722836.
Links 2-Polyprenyl-3-methyl-6-methoxy-1,4-benzoquinone and 2-Polyprenyl-3-methyl-5-hydroxy-6-methoxy-1,4-benzoquinone. 2-Polyprenyl-3-methyl-6-methoxy-1,4-benzoquinone + Reduced acceptor + Oxygen <=> 2-Polyprenyl-3-methyl-5-hydroxy-6-methoxy-1,4-benzoquinone + Acceptor + H2O (R08775, EC 1.14.13.-). Catalysed by 3-demethoxyubiquinol 3-hydroxylase: coq7.
Menaquinol => 2,3-Epoxymenaquinone. 2,3-Epoxymenaquinone + Gla protein + H2O <=> Menaquinol + Gla protein precursor + CO2 + Oxygen (R09991, EC 4.1.1.90). Catalysed by vitamin K-dependent gamma-carboxylase: ggcx.
2,3-Epoxymenaquinone => Menaquinone. 2,3-Epoxymenaquinone + Dithiothreitol <=> Menaquinone + Oxidized dithiothreitol + H2O (R09992, EC 1.17.4.4). Catalysed by vitamin-K-epoxide reductase (warfarin-sensitive): vkorc1, vkorc1l1.
Menaquinone => Menaquinol. Menaquinone + H+ + NADH <=> Menaquinol + NAD+ (R02964, EC 1.6.5.2). Catalysed by NAD(P)H dehydrogenase (quinone): nqo1, 116722835, 116722836.
L-Tyrosine => 3-(4-Hydroxyphenyl)pyruvate. L-Tyrosine + 2-Oxoglutarate <=> 3-(4-Hydroxyphenyl)pyruvate + L-Glutamate (R00734, EC 2.6.1.5). Catalysed by tyrosine aminotransferase: tat (116730356).
3-(4-Hydroxyphenyl)pyruvate => Homogentisate. 3-(4-Hydroxyphenyl)pyruvate + Oxygen <=> Homogentisate + CO2 (R02521, EC 1.13.11.27). Catalysed by 4-hydroxyphenylpyruvate dioxygenase: hpda (116727912), 116729667.
2-Hexaprenyl-3-methyl-5-hydroxy-6-methoxy-1,4-benzoquinone => Ubiquinone. 2-Hexaprenyl-3-methyl-5-hydroxy-6-methoxy-1,4-benzoquinone + S-Adenosyl-L-methionine <=> Ubiquinone-6 + S-Adenosyl-L-homocysteine (R02175, EC 2.1.1.64). Catalysed by polyprenyldihydroxybenzoate methyltransferase / 3-demethylubiquinol 3-O-methyltransferase: coq3.
S-Adenosyl-L-methionine + 3-Demethylubiquinone-9 <=> S-Adenosyl-L-homocysteine + Ubiquinone-9 (R07235, EC 2.1.1.64). Catalysed by polyprenyldihydroxybenzoate methyltransferase / 3-demethylubiquinol 3-O-methyltransferase: coq3.
2-Polyprenyl-6-methoxyphenol + Oxygen <=> 2-Polyprenyl-6-methoxy-1,4-benzoquinone + H2O (R08773, EC 1.14.13.-). Catalysed by 4-hydroxy-3-polyprenylbenzoate 5-hydroxylase / 2-methoxy-6-polyprenylphenol 4-hydroxylase: coq6.
2-Polyprenyl-6-methoxy-1,4-benzoquinone + S-Adenosyl-L-methionine <=> 2-Polyprenyl-3-methyl-6-methoxy-1,4-benzoquinone + S-Adenosyl-L-homocysteine (R08774). Catalysed by 2-methoxy-6-polyprenyl-1,4-benzoquinol methylase: coq5.

Compounds on the reference map, across all species
L-Tyrosine; 4-Hydroxybenzoate; p-Coumaroyl-CoA; Chorismate; Geranyl diphosphate; Geranylgeranyl diphosphate; Ubiquinol; Ubiquinone; trans-Cinnamate; Homogentisate; 4-Coumarate; Menaquinone; Isochorismate; 3-(4-Hydroxyphenyl)pyruvate; Phylloquinone; alpha-Tocopherol; gamma-Tocopherol; 2-Succinylbenzoate; 4-Hydroxybenzoyl-CoA; 2-Succinylbenzoyl-CoA; Phylloquinol; 1,4-Dihydroxy-2-naphthoate; (R)-3-(4-Hydroxyphenyl)lactate; 4-(beta-D-Glucosyloxy)benzoate; all-trans-Nonaprenyl diphosphate; Phytyl diphosphate; 2-Polyprenylphenol; (1R,6R)-6-Hydroxy-2-succinylcyclohexa-2,4-diene-1-carboxylate; Menaquinol; all-trans-Polyprenyl diphosphate; 4-Hydroxy-3-polyprenylbenzoate; Vitamin K1 epoxide; Spirodilactone; Geranylhydroquinone; 2-Phytyl-1,4-naphthoquinone; delta-Tocopherol; beta-Tocopherol; alpha-Tocotrienol; beta-Tocotrienol; gamma-Tocotrienol; delta-Tocotrienol; 1,4-Dihydroxy-2-naphthoyl-CoA; 2-Methyl-6-phytylquinol; 2,3-Dimethyl-5-phytylquinol; 2-Succinyl-5-enolpyruvyl-6-hydroxy-3-cyclohexene-1-carboxylate; Plastoquinol-9; Futalosine; Dehypoxanthine futalosine; Cyclic dehypoxanthine futalosine; 1,4-Dihydroxy-6-naphthoate; Shikonin; 2-Polyprenyl-6-hydroxyphenol; 2-Polyprenyl-6-methoxyphenol; 3,4-Dihydroxy-5-polyprenylbenzoate; 3-Methoxy-4-hydroxy-5-polyprenylbenzoate; 2-Polyprenyl-3-methyl-6-methoxy-1,4-benzoquinone; 2-Polyprenyl-3-methyl-5-hydroxy-6-methoxy-1,4-benzoquinone; 2-Methyl-6-solanyl-1,4-benzoquinol; Geranyl-hydroxybenzoate; 3''-Hydroxy-geranylhydroquinone; Deoxyshikonin; Dihydroechinofuran; Dihydroshikonofuran; Demethylmenaquinol; 2-Methoxy-6-all-trans-polyprenyl-1,4-benzoquinol; 5-Methoxy-2-methyl-3-(all-trans-polyprenyl)benzene-1,4-diol; 2,3-Epoxymenaquinone; 6-Geranylgeranyl-2-methylbenzene-1,4-diol; 6-Geranylgeranyl-2,3-dimethylbenzene-1,4-diol; 3-[(1-Carboxyvinyl)oxy]benzoate; 6-Amino-6-deoxyfutalosine; Demethylphylloquinol; 3-Demethylubiquinol; 2-Carboxy-1,4-naphthoquinone

Modules complete in this genome
Ubiquinone biosynthesis, eukaryotes, 4-hydroxybenzoate + polyprenyl-PP => ubiquinone (M00128)

Related pathways
Oxidative phosphorylation; Phenylalanine, tyrosine and tryptophan biosynthesis; Terpenoid backbone biosynthesis
